Carbohydrate-active enzymes of one genome, by CAZy family (locus or protein name [GenBank protein]).
Glycoside Hydrolases (GH) in 23 proteins; GlycosylTransferases (GT) in 35 proteins; Carbohydrate Esterases (CE) in 1 proteins; Carbohydrate-Binding Modules (CBM) in 2 proteins

GH1
  FEE39_00585 [QIA88414.1]
  FEE39_02370 (LacG) [QIA87225.1]
  FEE39_00555 [QIA86901.1]
GH2
  FEE39_06085 [QIA87901.1]
GH8
  FEE39_00015 [QIA86799.1]
GH13
  FEE39_00725 [QIA86933.1]
  FEE39_00680 [QIA86924.1]
GH25
  FEE39_00400 [QIA86874.1]
  FEE39_02830 [QIA87303.1]
GH31
  FEE39_08105 [QIA88197.1]
  FEE39_00190 [QIA86833.1]
GH32
  FEE39_09635 [QIA88499.1]
  FEE39_08350 [QIA88245.1]
  FEE39_10270 [QIA88618.1]
GH42
  FEE39_02480 [QIA87245.1]
  FEE39_06070 [QIA87898.1]
GH65
  FEE39_00690 [QIA86926.1]
GH68
  FEE39_05785 [QIA87843.1]
GH73
  FEE39_06890 [QIA88053.1]
  FEE39_00395 [QIA86873.1]
GH170
  FEE39_08775 [QIA88302.1]
  FEE39_08200 [QIA88216.1]
GT2
  FEE39_06955 [QIA88065.1]
  FEE39_00105 [QIA86817.1]
  FEE39_01450 [QIA87068.1]
  FEE39_05180 [QIA87728.1]
  FEE39_00455 [QIA86885.1]
  FEE39_00010 [QIA86798.1]
GT4
  FEE39_07280 [QIA88096.1]
  FEE39_07285 [QIA88097.1]
  FEE39_06960 [QIA88066.1]
  FEE39_03970 [QIA87510.1]
  FEE39_05185 [QIA87729.1]
  FEE39_05190 [QIA87730.1]
  FEE39_05170 [QIA87726.1]
  FEE39_01410 (GtfA) [QIA87061.1]
  FEE39_05155 [QIA87723.1]
GT8
  FEE39_09270 [QIA88392.1]
  FEE39_09275 [QIA88393.1]
  FEE39_09280 [QIA88394.1]
  FEE39_06820 [QIA88040.1]
  FEE39_01415 (GtfB) [QIA87062.1]
GT8+GT101
  FEE39_06815 [QIA88039.1]
  FEE39_06825 (fragment) [QIA88041.1]
GT26
  FEE39_06965 [QIA88067.1]
GT28
  FEE39_05475 (MurG) [QIA87784.1]
GT32
  FEE39_06910 [QIA88056.1]
GT51
  FEE39_02045 [QIA87175.1]
  FEE39_06735 [QIA88028.1]
  FEE39_04285 [QIA87565.1]
GT113
  FEE39_01460 [QIA87070.1]
GT119
  FEE39_05350 [QIA87760.1]
  FEE39_05610 [QIA87810.1]
GT125
  FEE39_05160 [QIA87724.1]
GTnc
  FEE39_02970 [QIA87327.1]
CE9
  FEE39_00205 (NagA) [QIA86836.1]
CBM34+GH13
  FEE39_00685 [QIA86925.1]
CBM50
  FEE39_04940 [QIA87685.1]

Name of this entry: Lactobacillus johnsonii G2A.